# Sulfur relay system - Brettanomyces bruxellensis
KEGG pathway bbrx04122
Organism: Brettanomyces bruxellensis (Eukaryotes > Fungi > Ascomycetes > Pichiomycetes)
Derived from the reference map by orthology, which does not show that the pathway is active here.
Class: Genetic Information Processing > Folding, sorting and degradation

Interactions and regulation (reference wiring, genes placed by orthology)
  Key: -> activation, -| inhibition, => induced expression, =| repressed expression, --- binding, -+- dissociation, ..> indirect effect, -/- lost interaction, ... state change.
  NFS1 -> BRETT_002579 [TST]
  BRETT_002579 [TST] -> BRETT_000139 [MOCS3]
  NCS6 -> BRETT_002073 [CTU2]
  NFS1 -> BRETT_000139 [MOCS3]
  BRETT_001644 [URM1] -> BRETT_000139 [MOCS3]
  BRETT_003997 [MOCS2B] --- BRETT_000139 [MOCS3]; BRETT_003038 [MOCS2A]

Genes
  NFS1 (BRETT_003338): cysteine desulfurase [K04487; EC 2.8.1.7]
  BRETT_002579: uncharacterized protein [K01011; EC 2.8.1.1, 2.8.1.2]
  BRETT_001644: uncharacterized protein [K12161]
  BRETT_000139: uncharacterized protein [K11996; EC 2.7.7.80, 2.8.1.11]
  NCS6 (BRETT_003559): nucleotidyltransferase [K14168; EC 2.7.7.-]
  BRETT_002073: uncharacterized protein [K14169]
  BRETT_003038: uncharacterized protein [K21232]
  BRETT_003997: uncharacterized protein [K03635; EC 2.8.1.12]
